MapMan bin: Protein translocation > chloroplast > inner envelope TIC translocation system > AAA-ATPase motor complex > malate dehydrogenase component
Species: Coffea canephora
Database: MapMan bin assignment (PLAZA 5.0)
Identifier: 23.1.3.4.3
Parent bin: Protein translocation > chloroplast > inner envelope TIC translocation system > AAA-ATPase motor complex

Genes assigned to this bin (1):
- Cc04_g16570
